EMBL GEMs Haematobacter massiliensis CCUG 47968: Folate biosynthesis
Organism: Haematobacter massiliensis CCUG 47968
3 reactions and 1 gene.
The model file names no subsystems; reactions are grouped by the subsystem or pathway that their identifiers have in BiGG, VMH, KEGG or MetaCyc, so a group may be only a fragment of its pathway.

reaction | equation | compartment | EC | gene rule | PMID
Dihydroneopterin aldolase | Dihydroneopterin => Glycolaldehyde + 2 Amino 4 hydroxy 6 hydroxymethyl 7 8 dihydropteridine | cytosol | - | - | -
Dihydropteroate synthase | 4-Aminobenzoate + 2 Amino 4 hydroxy 6 hydroxymethyl 7 8 dihydropteridine => Dihydropteroate + H2O | cytosol | - | WP_035713277.1 | -
PABB | Chorismate + Ammonium => 4-amino-4-deoxychorismate + H2O | cytosol | 2.6.1.85 | - | -